# Carbon fixation pathways in prokaryotes - Qipengyuania psychrotolerans
KEGG pathway qps00720
Organism: Qipengyuania psychrotolerans (Prokaryotes > Bacteria > Alphaproteobacteria > Qipengyuania)
The steps and any description are KEGG's general ones. This genome's genes are matched to them by orthology.
Class: Metabolism > Energy metabolism

Carbon fixation is an important pathway for autotrophs living in various environments. Plants and cyanobacteria fix CO2 as organic compounds using solar energy mainly by the reductive pentose phosphate cycle (also called Calvin cycle, Calvin-Benson cycle, or Calvin-Benson-Bassham cycle). There are, at least, five additional carbon fixation pathways known to exist in autotrophic bacteria and archaea, which differ in reducing compounds, energy source, and oxygen sensitivity of enzymes. (i) The reductive citric acid cycle (Arnon-Buchanan cycle) is found in microaerophiles and anaerobes, such as green sulfur bacteria. In one complete turn of this cycle, four molecules of CO2 are fixed by the enzymes that are sensitive to oxygen, resulting in the production of one molecule of oxaloacetate, which is itself an intermediate of the cycle. (ii) The reductive acetyl-CoA pathway (Wood-Ljungdahl pathway) is found in strictly anaerobic bacteria and archaea (Proteobacteria, Planctomycetes, Spirochaetes, and Euryarchaeota), some of which are methane-forming. A bifunctional enzyme, carbon monoxide dehydrogenase/acetyl-CoA synthase, catalyzes the reactions from CO2 to CO and from CO2 to a methyl group, and then to generate acetyl-CoA. (iii) The 3-hydroxypropionate bicycle is found in some green non-sulphur bacteria of the family Chloroflexaceae. In one complete turn of this bicycle, three molecules of bicarbonate are converted into one molecule of pyruvate. In addition, this bicycle provides the secondary benefit of useful intermediates for biosynthesis: acetyl-CoA, glyoxylate, and succinyl-CoA. (iv) The hydroxypropionate-hydroxybutyrate cycle is found in aerobic Crenarchaeota, Acidianus, Metallosphaera, and Sulfolobales. Some of the intermediates and the carboxylation reactions are the same as in the 3-hydroxypropionate bicycle. One complete turn of this cycle generates two molecules of acetyl-CoA, one of which is reutilized in the the cycle and the other is removed for cell material biosynthesis. (v) The dicarboxylate-hydroxybutyrate cycle was named after its intermediates: succinate (a kind of dicarboxylate) and hydroxybutyrate. This cycle has been found only in Ignicoccus hospitals, a strictly anaerobic hyperthermophilic archaea. Recent genome study suggests that this cycle may exist in Desulfurococcales (to which Ignicoccus belongs) and Thermoproteales (a taxon close to the origin of archaea). The first half of the cycle, from acetyl-CoA to succinate-CoA, corresponds to the reductive citric acid cycle and the latter half of the cycle, from succinate-CoA to two molecules of acetyl-CoA, corresponds to the hydroxypropionate-hydroxybutyrate cycle.

Reductive citrate cycle (Arnon-Buchanan cycle) (module M00173, partly present)
(1) Acetyl-CoA => Pyruvate. 2 Reduced ferredoxin + Acetyl-CoA + CO2 + 2 H+ <=> 2 Oxidized ferredoxin + Pyruvate + CoA (R01196, EC 1.2.7.11). Catalysed by 2-oxoglutarate/2-oxoacid ferredoxin oxidoreductase subunit alpha: K3166_05450; 2-oxoglutarate/2-oxoacid ferredoxin oxidoreductase subunit beta: K3166_05455.
(2) Pyruvate => Phosphoenolpyruvate. ATP + Pyruvate + H2O <=> AMP + Phosphoenolpyruvate + Orthophosphate (R00199, EC 2.7.9.2). Catalysed by pyruvate, water dikinase: ppsA (K3166_11915). Alternatively: ATP + Pyruvate + Orthophosphate <=> AMP + Phosphoenolpyruvate + Diphosphate (R00206, EC 2.7.9.1). Catalysed by pyruvate, orthophosphate dikinase: ppdK (K3166_06535).
(3) Phosphoenolpyruvate => Oxaloacetate. Reaction R00345. No gene is listed for this step.
(4) Oxaloacetate => (S)-Malate. (S)-Malate + NAD+ <=> Oxaloacetate + NADH + H+ (R00342, EC 1.1.1.37). Catalysed by malate dehydrogenase: mdh (K3166_07240).
(5) (S)-Malate <=> Fumarate. (S)-Malate <=> Fumarate + H2O (R01082, EC 4.2.1.2). Catalysed by fumarate hydratase, class I: K3166_12720.
(6) Fumarate <=> Succinate. Quinone + Succinate <=> Hydroquinone + Fumarate (R02164, EC 1.3.5.1). Catalysed by succinate dehydrogenase flavoprotein subunit: sdhA (K3166_05380); succinate dehydrogenase iron-sulfur subunit: K3166_05705; succinate dehydrogenase cytochrome b subunit: sdhC (K3166_05370); succinate dehydrogenase membrane anchor subunit: sdhD (K3166_05375).
(7) Succinate => Succinyl-CoA. ATP + Succinate + CoA <=> ADP + Orthophosphate + Succinyl-CoA (R00405, EC 6.2.1.5). Catalysed by succinyl-CoA synthetase alpha subunit: sucD (K3166_07250); succinyl-CoA synthetase beta subunit: sucC (K3166_13220).
(8) Succinyl-CoA => 2-Oxoglutarate. 2 Reduced ferredoxin + Succinyl-CoA + CO2 + 2 H+ <=> 2 Oxidized ferredoxin + 2-Oxoglutarate + CoA (R01197, EC 1.2.7.11, 1.2.7.3). Catalysed by 2-oxoglutarate/2-oxoacid ferredoxin oxidoreductase subunit alpha: K3166_05450; 2-oxoglutarate/2-oxoacid ferredoxin oxidoreductase subunit beta: K3166_05455.
(9) 2-Oxoglutarate => Isocitrate. Isocitrate + NADP+ <=> 2-Oxoglutarate + CO2 + NADPH + H+ (R00267, EC 1.1.1.42). Catalysed by isocitrate dehydrogenase: K3166_07000.
(10) Isocitrate => cis-Aconitate. Isocitrate <=> cis-Aconitate + H2O (R01900, EC 4.2.1.3). Catalysed by aconitate hydratase A / 2-methylisocitrate dehydratase: acnA (K3166_00945).
(11) cis-Aconitate => Citrate. Citrate <=> cis-Aconitate + H2O (R01325, EC 4.2.1.3). Catalysed by aconitate hydratase A / 2-methylisocitrate dehydratase: acnA.
(12) Citrate => (3S)-Citryl-CoA. Reaction R01322. No gene is listed for this step.
(13) (3S)-Citryl-CoA => Oxaloacetate + Acetyl-CoA. Reaction R00354. No gene is listed for this step.

Further reactions
* Acetyl-CoA => Malonyl-CoA. ATP + Acetyl-CoA + HCO3- <=> ADP + Orthophosphate + Malonyl-CoA (R00742, EC 6.4.1.2). Catalysed by acetyl-CoA carboxylase, biotin carboxylase subunit: accC (K3166_08255); acetyl-CoA carboxylase carboxyl transferase subunit alpha: K3166_07630; acetyl-CoA carboxylase carboxyl transferase subunit beta: accD (K3166_06825); acetyl-CoA carboxylase biotin carboxyl carrier protein: accB (K3166_08250).
* (S)-Methylmalonyl-CoA => (R)-Methylmalonyl-CoA. (R)-Methylmalonyl-CoA <=> (S)-Methylmalonyl-CoA (R02765, EC 5.1.99.1). Catalysed by methylmalonyl-CoA/ethylmalonyl-CoA epimerase: mce (K3166_07705).
* (R)-Methylmalonyl-CoA <=> Succinyl-CoA (R00833, EC 5.4.99.2). Catalysed by methylmalonyl-CoA mutase: scpA (K3166_07695).
* 2-Methylfumaryl-CoA <=> 3-Methylfumaryl-CoA (R09283, EC 5.4.1.3). Catalysed by 2-methylfumaryl-CoA isomerase: K3166_11285.
* 3-Methylfumaryl-CoA => (3S)-Citramalyl-CoA. 3-Methylfumaryl-CoA + H2O <=> (3S)-Citramalyl-CoA (R09282, EC 4.2.1.153). Catalysed by 3-methylfumaryl-CoA hydratase: K3166_11275.
* Acetoacetyl-CoA => Acetyl-CoA. 2 Acetyl-CoA <=> CoA + Acetoacetyl-CoA (R00238, EC 2.3.1.9). Catalysed by acetyl-CoA C-acetyltransferase: K3166_05780, K3166_07770, K3166_08905, K3166_11280.
* 10-Formyltetrahydrofolate => 5,10-Methenyltetrahydrofolate. 5,10-Methenyltetrahydrofolate + H2O <=> 10-Formyltetrahydrofolate + H+ (R01655, EC 3.5.4.9). Catalysed by methylenetetrahydrofolate dehydrogenase (NADP+) / methenyltetrahydrofolate cyclohydrolase: folD (K3166_11595).
* 5,10-Methenyltetrahydrofolate => 5,10-Methylenetetrahydrofolate. 5,10-Methylenetetrahydrofolate + NADP+ <=> 5,10-Methenyltetrahydrofolate + NADPH (R01220, EC 1.5.1.5). Catalysed by methylenetetrahydrofolate dehydrogenase (NADP+) / methenyltetrahydrofolate cyclohydrolase: folD.
* 5,10-Methylenetetrahydrofolate => 5-Methyltetrahydrofolate. 5-Methyltetrahydrofolate + NAD+ <=> 5,10-Methylenetetrahydrofolate + NADH + H+ (R07168, EC 1.5.1.54). Catalysed by methylenetetrahydrofolate reductase (NADH): metF (K3166_01715).
* Acetate => Acetyl-CoA. ATP + Acetate + CoA <=> AMP + Diphosphate + Acetyl-CoA (R00235, EC 6.2.1.1). Catalysed by acetyl-CoA synthetase: acsA (K3166_01570), acs (K3166_10925).
